UMP biosynthesis via de novo pathway in Sinorhizobium sojae CCBAU 05684

Class: Pyrimidine metabolism. Proteins placed by automatic annotation (unreviewed entries).

Sub-pathway: (S)-dihydroorotate from bicarbonate
Step 1 of 3: carbamoyl-phosphate synthase (glutamine-hydrolyzing) (EC 6.3.5.5); glutaminase (EC 3.5.1.2). Genes: carA (SJ05684_c23610, A0A249PD04)
  hydrogencarbonate + L-glutamine + 2 ATP + H2O = carbamoyl phosphate + L-glutamate + 2 ADP + phosphate + 2 H(+) [RHEA:18633]
  L-glutamine + H2O = L-glutamate + NH4(+) [RHEA:15889]
Step 1 of 3: carbamoyl-phosphate synthase (glutamine-hydrolyzing) (EC 6.3.5.5); carbamoyl-phosphate synthase (ammonia) (EC 6.3.4.16). Genes: carB (SJ05684_c15580, A0A249PAM9)
  hydrogencarbonate + L-glutamine + 2 ATP + H2O = carbamoyl phosphate + L-glutamate + 2 ADP + phosphate + 2 H(+) [RHEA:18633]
  hydrogencarbonate + NH4(+) + 2 ATP = carbamoyl phosphate + 2 ADP + phosphate + 2 H(+) [RHEA:18029]
Step 2 of 3: aspartate carbamoyltransferase (EC 2.1.3.2). Genes: pyrB (SJ05684_c09700, A0A249PAW9)
  carbamoyl phosphate + L-aspartate = N-carbamoyl-L-aspartate + phosphate + H(+) [RHEA:20013]
Step 3 of 3: dihydroorotase (EC 3.5.2.3). Genes: pyrC (SJ05684_c00990, A0A249P6L2)
  (S)-dihydroorotate + H2O = N-carbamoyl-L-aspartate + H(+) [RHEA:24296]

Sub-pathway: orotate from (S)-dihydroorotate (quinone route)
Step 1 of 1: dihydroorotate dehydrogenase (quinone) (EC 1.3.5.2). Genes: pyrD (SJ05684_c01600, A0A249P6Q8)
  (S)-dihydroorotate + a quinone = orotate + a quinol [RHEA:30187]

Sub-pathway: UMP from orotate
Step 1 of 2: orotate phosphoribosyltransferase (EC 2.4.2.10). Genes: pyrE (SJ05684_c01000, A0A249P748)
  orotidine 5'-phosphate + diphosphate = orotate + 5-phospho-alpha-D-ribose 1-diphosphate [RHEA:10380]
Step 2 of 2: orotidine-5'-phosphate decarboxylase (EC 4.1.1.23). Genes: pyrF (SJ05684_c36700, A0A249PGJ7)
  orotidine 5'-phosphate + H(+) = UMP + CO2 [RHEA:11596]
